A KEGG organism pathway
Organism: Pseudomonas brenneri (Prokaryotes > Bacteria > other Gammaproteobacteria > Pseudomonas)
The steps and any description are KEGG's general ones. This genome's genes are matched to them by orthology.

Reaction sequence 1 (genes listed for only part of it)
1) Acetyl-CoA + Oxaloacetate <=> Citrate. Citrate + CoA <=> Acetyl-CoA + H2O + Oxaloacetate (R00351, EC 2.3.3.1, 2.3.3.5). Catalysed by citrate synthase: gltA (QDY63_09465); 2-methylcitrate synthase: prpC (QDY63_21185).
2) Citrate <=> cis-Aconitate. Citrate <=> cis-Aconitate + H2O (R01325, EC 4.2.1.3). Catalysed by aconitate hydratase 2 / 2-methylisocitrate dehydratase: acnB (QDY63_13640); aconitate hydratase A / 2-methylisocitrate dehydratase: acnA (QDY63_20725).
3) cis-Aconitate <=> Isocitrate. Isocitrate <=> cis-Aconitate + H2O (R01900, EC 4.2.1.3). Catalysed by aconitate hydratase 2 / 2-methylisocitrate dehydratase: acnB; aconitate hydratase A / 2-methylisocitrate dehydratase: acnA.
4) Isocitrate => Glyoxylate. Isocitrate <=> Succinate + Glyoxylate (R00479, EC 4.1.3.1). Catalysed by isocitrate/methylisocitrate lyase: aceA (QDY63_18390).
5) Acetyl-CoA + Glyoxylate <=> (S)-Malate. (S)-Malate + CoA <=> Acetyl-CoA + H2O + Glyoxylate (R00472, EC 2.3.3.9). Catalysed by malate synthase: QDY63_27455.
6) (S)-Malate <=> Oxaloacetate. Reaction R00342. No gene is listed for this step.

Further reactions
* Acetyl-CoA => Acetoacetyl-CoA. 2 Acetyl-CoA <=> CoA + Acetoacetyl-CoA (R00238, EC 2.3.1.9). Catalysed by acetyl-CoA C-acetyltransferase: QDY63_04600, QDY63_12400, QDY63_13455, QDY63_15265, QDY63_21385.
* (R)-3-Hydroxybutanoyl-CoA => Crotonoyl-CoA. (R)-3-Hydroxybutanoyl-CoA <=> Crotonoyl-CoA + H2O (R03027, EC 4.2.1.55). Catalysed by 3-hydroxybutyryl-CoA dehydratase: QDY63_22280.
* 2-Phosphoglycolate => Glycolate. 2-Phosphoglycolate + H2O <=> Glycolate + Orthophosphate (R01334, EC 3.1.3.18). Catalysed by phosphoglycolate phosphatase: QDY63_01590, QDY63_21590, QDY63_26950.
* Hydrogen peroxide => Oxygen. 2 Hydrogen peroxide <=> Oxygen + 2 H2O (R00009, EC 1.11.1.6). Catalysed by catalase: katE (QDY63_01715), QDY63_09745, QDY63_12200, katB (QDY63_25515), QDY63_26590.
* Glyoxylate + L-Glutamate => 2-Oxoglutarate + Glycine. Glycine + 2-Oxoglutarate <=> Glyoxylate + L-Glutamate (R00372, EC 2.6.1.-). Catalysed by 2-aminoadipate transaminase: QDY63_20270.
* Glyoxylate => Glycine. L-Alanine + Glyoxylate <=> Pyruvate + Glycine (R00369, EC 2.6.1.-). Catalysed by 2-aminoadipate transaminase: QDY63_20270.
* Glycine => L-Serine. 5,10-Methylenetetrahydrofolate + Glycine + H2O <=> Tetrahydrofolate + L-Serine (R00945, EC 2.1.2.1). Catalysed by glycine hydroxymethyltransferase: glyA (QDY63_25480), QDY63_27585.
* Hydroxypyruvate => D-Glycerate. D-Glycerate + NAD+ <=> Hydroxypyruvate + NADH + H+ (R01388, EC 1.1.1.29, 1.1.1.81). Catalysed by glycerate dehydrogenase: QDY63_24490; glyoxylate/hydroxypyruvate/2-ketogluconate reductase: QDY63_24275.
* Hydroxypyruvate => D-Glycerate. D-Glycerate + NADP+ <=> Hydroxypyruvate + NADPH + H+ (R01392, EC 1.1.1.79, 1.1.1.81). Catalysed by glyoxylate/hydroxypyruvate/2-ketogluconate reductase: QDY63_24275.
* Glycine => Ammonia. Glycine + Tetrahydrofolate + NAD+ <=> 5,10-Methylenetetrahydrofolate + Ammonia + CO2 + NADH + H+ (R01221, EC 1.4.1.27). Catalysed by glycine cleavage system P protein (glycine dehydrogenase): gcvP (QDY63_22560); dihydrolipoyl dehydrogenase: lpdA (QDY63_09500), lpdA (QDY63_12585); glycine cleavage system T protein (aminomethyltransferase): gcvT (QDY63_22570), gcvT (QDY63_28680); glycine cleavage system H protein: gcvH (QDY63_22555), gcvH (QDY63_28675).
* Glyoxylate => 2-Hydroxy-3-oxopropanoate. 2 Glyoxylate <=> 2-Hydroxy-3-oxopropanoate + CO2 (R00013, EC 4.1.1.47). Catalysed by tartronate-semialdehyde synthase: gcl (QDY63_09395).
* Glycolaldehyde <=> Glycolate. Glycolaldehyde + NAD+ + H2O <=> Glycolate + NADH + H+ (R01333, EC 1.2.1.21). Catalysed by lactaldehyde dehydrogenase / glycolaldehyde dehydrogenase: aldA (QDY63_16875).
* Glycolate <=> Glyoxylate. Glycolate + NADP+ <=> Glyoxylate + NADPH + H+ (R00465, EC 1.1.1.79). Catalysed by glyoxylate/hydroxypyruvate/2-ketogluconate reductase: QDY63_24275.
* Glycolate <=> Glyoxylate. Glycolate + NAD+ <=> Glyoxylate + NADH + H+ (R00717, EC 1.1.1.29). Catalysed by glycerate dehydrogenase: QDY63_24490.
* L-Glutamate => L-Glutamine. ATP + L-Glutamate + Ammonia <=> ADP + Orthophosphate + L-Glutamine (R00253, EC 6.3.1.2). Catalysed by glutamine synthetase: glnA (QDY63_03035), QDY63_08380, QDY63_12465, QDY63_18775, QDY63_28560, QDY63_28570.
* Hydroxypyruvate <=> 2-Hydroxy-3-oxopropanoate (R01394, EC 5.3.1.22). Catalysed by hydroxypyruvate isomerase: hyi (QDY63_09390).
* D-Glycerate <=> 2-Hydroxy-3-oxopropanoate. D-Glycerate + NAD+ <=> 2-Hydroxy-3-oxopropanoate + NADH + H+ (R01745, EC 1.1.1.60). Catalysed by 2-hydroxy-3-oxopropionate reductase: QDY63_09385.
* D-Glycerate <=> 2-Hydroxy-3-oxopropanoate. D-Glycerate + NADP+ <=> 2-Hydroxy-3-oxopropanoate + NADPH + H+ (R01747, EC 1.1.1.60). Catalysed by 2-hydroxy-3-oxopropionate reductase: QDY63_09385.
* D-Glycerate => 2-Phospho-D-glycerate. D-Glycerate + ATP <=> 2-Phospho-D-glycerate + ADP (R08572, EC 2.7.1.165). Catalysed by glycerate 2-kinase: QDY63_15095; glycerate 2-kinase: QDY63_09380.
* Acetate => Acetyl-CoA. ATP + Acetate + CoA <=> AMP + Diphosphate + Acetyl-CoA (R00235, EC 6.2.1.1). Catalysed by acetyl-CoA synthetase: acs (QDY63_05260), QDY63_15255, acs (QDY63_21975).
* 4-Hydroxy-2-oxoglutarate <=> Pyruvate + Glyoxylate (R00470, EC 4.1.3.42). Catalysed by 2-dehydro-3-deoxyphosphogluconate aldolase / (4S)-4-hydroxy-2-oxoglutarate aldolase: QDY63_22300.
* N-Formylderivatives => Formate. N-Formyl-L-glutamate + H2O <=> Formate + L-Glutamate (R00525, EC 3.5.1.68). Catalysed by N-formylglutamate deformylase: hutG (QDY63_03175).
* N-Formylderivatives => Formate. 10-Formyltetrahydrofolate + H2O <=> Formate + Tetrahydrofolate (R00944, EC 3.5.1.10). Catalysed by formyltetrahydrofolate deformylase: purU (QDY63_22785), purU (QDY63_27560).
* N-Formylderivatives => Formate. L-Formylkynurenine + H2O <=> Formate + L-Kynurenine (R01959, EC 3.5.1.9). Catalysed by arylformamidase: kynB (QDY63_04790).
* meso-Tartaric acid <=> 2-Hydroxy-3-oxosuccinate. meso-Tartaric acid + NAD+ <=> 2-Hydroxy-3-oxosuccinate + NADH + H+ (R02545, EC 1.1.1.93). Catalysed by tartrate dehydrogenase/decarboxylase / D-malate dehydrogenase: QDY63_19135.
* (R,R)-Tartaric acid <=> 2-Hydroxy-3-oxosuccinate. (R,R)-Tartaric acid + NAD+ <=> 2-Hydroxy-3-oxosuccinate + NADH + H+ (R06180, EC 1.1.1.93). Catalysed by tartrate dehydrogenase/decarboxylase / D-malate dehydrogenase: QDY63_19135.

This pathway is Glyoxylate and dicarboxylate metabolism - Pseudomonas brenneri.
KEGG pathway pbre00630
Class: Metabolism > Carbohydrate metabolism

Modules complete in this genome
* Glycine cleavage system (M00621)
